MapMan bin: DNA damage response > homologous recombination repair (HR) > Smc5-Smc6 complex > NSE1-NSE3-NSE4 subcomplex > ubiquitin ligase component NSE1
Species: Arabidopsis thaliana
Database: MapMan bin assignment (MapMan store resource 532)
Identifier: 14.3.4.2.2
Parent bin: DNA damage response > homologous recombination repair (HR) > Smc5-Smc6 complex > NSE1-NSE3-NSE4 subcomplex

Genes assigned to this bin (1):
- emb1379 (embryo defective 1379)
